# RNA biosynthesis > RNA polymerase II-dependent transcription > transcription initiation > SNAP snRNA transcription factor complex > component SNAPC1

Organism: Brassica rapa
Source: MapMan bin assignment (PLAZA 5.0)

Genes assigned to this bin (2):
- BraA07t29837Z
- BraA09t40093Z

Identifier: 15.3.3.7.1
Parent bin: RNA biosynthesis > RNA polymerase II-dependent transcription > transcription initiation > SNAP snRNA transcription factor complex
